Organism: Utricularia gibba
Source: MapMan bin assignment (PLAZA 5.0)

Genes assigned to this bin (2):
- unitig_35.g30205
- unitig_749.g13303

MapMan bin: Cell cycle organisation > DNA replication > elongation > DNA polymerase alpha complex > replication fork tethering component POLA2
Identifier: 13.2.3.1.2
Parent bin: Cell cycle organisation > DNA replication > elongation > DNA polymerase alpha complex
